A KEGG organism pathway
Organism: Swingsia samuiensis (Prokaryotes > Bacteria > Alphaproteobacteria > Swingsia)
Genes are placed on KEGG's reference pathway by orthology. The organism may not use every step.

Genes:
* dnaQ (E3D00_08730): DNA polymerase III subunit epsilon [K02342; EC 2.7.7.7]
* dnaE (E3D00_00390): DNA polymerase III subunit alpha [K02337; EC 2.7.7.7]
* E3D00_02860: DNA polymerase III subunit gamma/tau [K02343; EC 2.7.7.7]
* E3D00_00095: DNA polymerase III subunit delta' [K02341; EC 2.7.7.7]
* E3D00_02130: DNA polymerase III subunit delta [K02340; EC 2.7.7.7]
* E3D00_01630: DNA polymerase III subunit chi [K02339; EC 2.7.7.7]
* E3D00_00010: DNA polymerase III subunit beta [K02338; EC 2.7.7.7]
* E3D00_03850: replicative DNA helicase [K02314; EC 5.6.2.3]
* dnaG (E3D00_01715): DNA primase [K02316; EC 2.7.7.101]
* ssb (E3D00_07560): single-stranded DNA-binding protein [K03111]
* ssb (E3D00_03940): single-stranded DNA-binding protein [K03111]
* rnhA (E3D00_00905): ribonuclease HI [K03469; EC 3.1.26.4]
* polA (E3D00_07650): DNA polymerase I [K02335; EC 2.7.7.7]
* ligA (E3D00_00865): NAD-dependent DNA ligase LigA [K01972; EC 6.5.1.2]

Name of this pathway: DNA replication - Swingsia samuiensis
KEGG pathway ssam03030
Class: Genetic Information Processing > Replication and repair
